Organism: Allium sativum
Source: MapMan bin assignment (PLAZA 5.0)

Genes assigned to this bin (4):
Asa1G04611, Asa1G04613, Asa4G06094, Asa1G04612

MapMan bin: Protein translocation > peroxisome > importomer translocation system > cargo-receptor docking complex > component Pex13
Identifier: 23.4.1.2.1
Parent bin: Protein translocation > peroxisome > importomer translocation system > cargo-receptor docking complex
